Protoporphyrin-IX biosynthesis in Crystallibacter crystallopoietes

Class: Porphyrin-containing compound metabolism. Proteins placed by automatic annotation (unreviewed entries).

Sub-pathway: 5-aminolevulinate from L-glutamyl-tRNA(Glu)
Step 1 of 2: glutamyl-tRNA reductase (EC 1.2.1.70). Genes: hemA (SAMN04489742_3392, A0A1H1FE34)
  (S)-4-amino-5-oxopentanoate + tRNA(Glu) + NADP(+) = L-glutamyl-tRNA(Glu) + NADPH + H(+) [RHEA:12344]
Step 2 of 2: glutamate-1-semialdehyde 2,1-aminomutase (EC 5.4.3.8). Genes: hemL (SAMN04489742_3400, A0A1H1FDK4)
  (S)-4-amino-5-oxopentanoate = 5-aminolevulinate [RHEA:14265]

Sub-pathway: coproporphyrinogen-III from 5-aminolevulinate
Step 1 of 4: porphobilinogen synthase (EC 4.2.1.24). Genes: SAMN04489742_3399 (A0A1H1FEF8)
  2 5-aminolevulinate = porphobilinogen + 2 H2O + H(+) [RHEA:24064]
Step 3 of 4: uroporphyrinogen-III synthase (EC 4.2.1.75). Genes: SAMN04489742_3398 (A0A1H1FDW7)
  hydroxymethylbilane = uroporphyrinogen III + H2O [RHEA:18965]
Step 4 of 4: uroporphyrinogen decarboxylase (EC 4.1.1.37). Genes: hemE (SAMN04489742_3393, A0A1H1FE50)
  uroporphyrinogen III + 4 H(+) = coproporphyrinogen III + 4 CO2 [RHEA:19865]
